Cornified envelope formation - Pukyongia salina
KEGG pathway aue04382
Organism: Pukyongia salina (Prokaryotes > Bacteria > Bacteroidota > Pukyongia)
Projected from a reference pathway through KEGG orthologs, so not all of it need apply to this organism.
Only part of this genome's gene assignments is listed here.
Class: Organismal Systems > Development and regeneration

Genes:
* hutH (C5O00_12265): histidine ammonia-lyase [K01745; EC 4.3.1.3]
